Solute transport > primary active transport > VHP PPase family > proton-translocating pyrophosphatase (VHP1)
Beta vulgaris subsp. vulgaris, MapMan bin assignment (MapMan store resource 534)

Identifier: 24.1.4.1
Parent bin: Solute transport > primary active transport > VHP PPase family

Genes assigned to this bin (2):
- bv8_193170_cnng
- bv9_219460_zhcs
